Organism: Paraurantiacibacter namhicola JCM 16345, genome GCF_001687545.1 (Alphaproteobacteria); 6 of 10 orthologous groups of one pathway present.

- AcoB, Pyruvate/2-oxoglutarate/acetoin dehydrogenase complex, dehydrogenase (E1) component, beta subunit (COG0022; EC 1.2.4.1): A6F65_RS07570 (WP_067790290.1, 332 aa), A6F65_RS08615 (WP_067787819.1, 466 aa)
- AceF, Pyruvate/2-oxoglutarate dehydrogenase complex, dihydrolipoamide acyltransferase (E2) component (COG0508; EC 2.3.1.12): A6F65_RS06595 (WP_067787036.1, 423 aa), A6F65_RS07575 (WP_067787407.1, 442 aa), A6F65_RS08270 (WP_067787676.1, 432 aa), A6F65_RS08615 (WP_067787819.1, 466 aa)
- PorA, Pyruvate:ferredoxin oxidoreductase or related 2-oxoacid:ferredoxin oxidoreductase, alpha subunit (COG0674; EC 1.2.7.1): A6F65_RS07495 (WP_067790285.1, 645 aa)
- PorB, Pyruvate:ferredoxin oxidoreductase or related 2-oxoacid:ferredoxin oxidoreductase, beta subunit (COG1013; EC 1.2.7.1): A6F65_RS07500 (WP_067787379.1, 348 aa)
- PorG, Pyruvate:ferredoxin oxidoreductase or related 2-oxoacid:ferredoxin oxidoreductase, gamma subunit (COG1014; EC 1.2.7.1): A6F65_RS07495 (WP_067790285.1, 645 aa)
- AcoA, TPP-dependent pyruvate or acetoin dehydrogenase subunit alpha (COG1071; EC 1.2.4.1): A6F65_RS07565 (WP_067787405.1, 431 aa), A6F65_RS08620 (WP_067787821.1, 362 aa)
Not found in this genome: PorD (COG1144), PflD (COG1882), AceE (COG2609), PDC1 (COG3961)

Pathway or system: Pyruvate oxidation.
